A KEGG organism pathway
Organism: Methylotenera versatilis (Prokaryotes > Bacteria > Betaproteobacteria > Methylotenera)
Derived from the reference map by orthology, which does not show that the pathway is active here.

## Reactions
  1-Acyl-sn-glycerol 3-phosphate => Phosphatidate. Phosphatidate + CoA <=> 1-Acyl-sn-glycerol 3-phosphate + Acyl-CoA (R02241, EC 2.3.1.51). Catalysed by 1-acyl-sn-glycerol-3-phosphate acyltransferase: M301_0490, M301_2147.
  D-Glucose 1-phosphate => UDP-glucose. UTP + D-Glucose 1-phosphate <=> Diphosphate + UDP-glucose (R00289, EC 2.7.7.9). Catalysed by UTP---glucose-1-phosphate uridylyltransferase: M301_0723.
  Acyl phosphate + sn-Glycerol 3-phosphate => 1-Acyl-sn-glycerol 3-phosphate. Acyl phosphate + sn-Glycerol 3-phosphate <=> 1-Acyl-sn-glycerol 3-phosphate + Orthophosphate (R12241, EC 2.3.1.275). Catalysed by acyl phosphate:glycerol-3-phosphate acyltransferase: M301_2495.
  1,2-Diacyl-sn-glycerol => Phosphatidate. ATP + 1,2-Diacyl-sn-glycerol <=> ADP + Phosphatidate (R02240, EC 2.7.1.107). Catalysed by diacylglycerol kinase (ATP): M301_0185.
  1,2-Diacyl-sn-glycerol => 1,2-Diacyl-3-alpha-D-glucosyl-sn-glycerol. UDP-glucose + 1,2-Diacyl-sn-glycerol <=> UDP + 1,2-Diacyl-3-alpha-D-glucosyl-sn-glycerol (R10850, EC 2.4.1.337). Catalysed by 1,2-diacylglycerol 3-alpha-glucosyltransferase: M301_0256.
  Glycerone => Glycerone phosphate. Phosphoenolpyruvate + Glycerone <=> Pyruvate + Glycerone phosphate (R01012, EC 2.7.1.121). Catalysed by phosphoenolpyruvate---glycerone phosphotransferase subunit DhaK: M301_0885; phosphoenolpyruvate---glycerone phosphotransferase subunit DhaL: M301_0886.
  Glycerol <=> D-Glyceraldehyde. Glycerol + NADP+ <=> D-Glyceraldehyde + NADPH + H+ (R01041, EC 1.1.1.2). Catalysed by alcohol dehydrogenase (NADP+): M301_2211.
  Acyl-[acyl-carrier protein] => Acyl phosphate. Acyl-[acyl-carrier protein] + Orthophosphate <=> Acyl phosphate + Acyl-carrier protein (R12240, EC 2.3.1.274). Catalysed by phosphate acyltransferase: M301_1334.

The pathway described above: Glycerolipid metabolism - Methylotenera versatilis
KEGG pathway meh00561
Class: Metabolism > Lipid metabolism
